Organism: Kaustia mangrovi R1DC25, genome GCF_015482775.1 (Alphaproteobacteria); 8 of 10 orthologous groups of one pathway present.

- ThrA, Homoserine dehydrogenase (COG0460; EC 1.1.1.3): HW532_RS03070 (WP_213163007.1, 439 aa)
- MetA, Homoserine O-succinyltransferase (COG1897; EC 2.3.1.46): HW532_RS21795 (WP_213162460.1, 318 aa)
- MetC, Cystathionine gamma-synthase (COG0626; EC 2.5.1.48): HW532_RS00885 (WP_213162638.1, 397 aa), HW532_RS02735 (WP_213162952.1, 393 aa), HW532_RS04720 (WP_213163298.1, 383 aa), HW532_RS15105 (WP_213161257.1, 389 aa), HW532_RS20335 (WP_213162202.1, 391 aa)
- MET17, O-acetylhomoserine sulfhydrylase (COG2873; EC 2.5.1.49): HW532_RS21185 (WP_213162355.1, 427 aa)
- MetE, Methionine synthase II (cobalamin-independent) (COG0620; EC 2.1.1.14): HW532_RS00305 (WP_213162534.1, 348 aa)
- MetH1, Methionine synthase I (cobalamin-dependent), methyltransferase domain (COG0646; EC 2.1.1.13): HW532_RS00785 (WP_213162621.1, 1246 aa), HW532_RS18085 (WP_213161802.1, 341 aa)
- MetH2, Methionine synthase I, cobalamin-binding domain (COG1410; EC 2.1.1.13): HW532_RS00785 (WP_213162621.1, 1246 aa), HW532_RS18120 (WP_213164637.1, 310 aa)
- MetK, S-adenosylmethionine synthetase (COG0192; EC 2.5.1.6): HW532_RS12480 (WP_213160797.1, 389 aa), HW532_RS17855 (WP_213161761.1, 393 aa)
Not found in this genome: MET2 (COG2021), MetK2 (COG1812)

Pathway or system: Methionine biosynthesis.
